CoA synthesis in Clostridium cadaveris AGR2141
Subsystem of AGORA2 Clostridium cadaveris AGR2141, a genome-scale metabolic model of Clostridium cadaveris AGR2141, version 2.01. It holds 10 reactions and 7 genes.

1. acyl-carrier protein synthase (ACPS1), EC 2.7.8.7
   apoprotein + CoA -> acyl carrier protein + H+ + adenosine 3,5-bismonophosphate(4-)  (cytosol)
   Genes: g.208696.CDS.1628

2. pantothenate synthase (PANTS), EC 6.3.2.1
   beta-alanine + ATP + (R)-Pantoate -> AMP + H+ + (R)-Pantothenate + Diphosphate  (cytosol)
   Genes: g.208696.CDS.1954

3. Pantothenate Kinase (PNTK), EC 2.7.1.33
   ATP + (R)-Pantothenate -> D-4-Phosphopantothenate + ADP + H+  (cytosol)
   Genes: g.208696.CDS.3041

4. Phosphopantothenate-Cysteine Ligase (PPNCL3), EC 6.3.2.-, 6.3.2.5
   D-4-Phosphopantothenate + ATP + L-cysteine -> N-((R)-4-Phosphopantothenoyl)-L-cysteine + AMP + H+ + Diphosphate  (cytosol)
   Genes: g.208696.CDS.1702

5. Phosphopantothenoylcysteine Decarboxylase (PPCDC), EC 4.1.1.36
   N-((R)-4-Phosphopantothenoyl)-L-cysteine + H+ -> CO2 + Pantetheine 4-phosphate  (cytosol)
   Genes: g.208696.CDS.1702 and g.208696.CDS.1702

6. Phosphopantetheine Adenylyltransferase (Ec 2.7.7.3) (PTPAT)
   ATP + H+ + Pantetheine 4-phosphate -> Dephospho-CoA + Diphosphate  (cytosol)
   Genes: g.208696.CDS.1017

7. Dephospho Coenzyme A Kinase (DPCOAK), EC 2.7.1.24
   ATP + Dephospho-CoA -> ADP + CoA + H+  (cytosol)
   Genes: g.208696.CDS.1623

8. (R)-4-Phosphopantothenate:L-Cysteine Ligase Ec:6.3.2.5 (r0671)
   D-4-Phosphopantothenate + CTP + L-cysteine -> N-((R)-4-Phosphopantothenoyl)-L-cysteine + CMP + H+ + Diphosphate  (cytosol)
   Genes: g.208696.CDS.1702

9. 2 dehydropantoate formaldehyde lyase 3 methyl 2 oxobutanoate forming (2DHPL)
   2-Dehydropantoate <-> 3-methyl-2-oxobutanoate + formaldehyde  (cytosol)
   Genes: g.208696.CDS.1728

10. 3-methyl-2-oxobutanoate hydroxymethyltransferase (MOHMT), EC 2.1.2.11
   3-methyl-2-oxobutanoate + H2O + 5,10-Methylenetetrahydrofolate -> 2-Dehydropantoate + 5,6,7,8-Tetrahydrofolate  (cytosol)
   Genes: g.208696.CDS.1728

Genes: g.208696.CDS.1728, g.208696.CDS.1628, g.208696.CDS.1623, g.208696.CDS.1954, g.208696.CDS.3041, g.208696.CDS.1702, g.208696.CDS.1017